GDP-L-fucose biosynthesis I (from GDP-D-mannose)

Organism: Medicago truncatula
Source: Plant Reactome R-MTR-1119620

Inferred computationally, by protein orthology, from the curated rice pathway; names of forms and residue numbers follow that pathway's proteins.

Parent pathway: Carbohydrate metabolism

Steps in order:

Step 1. GDP-mannose 4,6-dehydratase
GDP-Man [cytosol] => H2O [cytosol] + GDP-4-dehydro-6-deoxy-D-mannose [cytoplasm]
Catalyst: GDP-mannose 4,6-dehydratase [Golgi membrane], GDP-mannose 4,6-dehydratase activity (EC 4.2.1.47)
Where:
  GDP-Man = GDP-alpha-D-mannose(2-)
  GDP-4-dehydro-6-deoxy-D-mannose = GDP-4-dehydro-6-deoxy-alpha-D-mannose
  GDP-mannose 4,6-dehydratase = any of LOC11433233, Homologues of GDP-mannose 4,6 dehydratase 2 (LOC_OS06G04620.1), LOC25494274, Homologues of NAD dependent epimerase/dehydratase family protein (LOC_OS08G03570.1), LOC11417070, Homologues of UDP-glucuronate 4-epimerase (LOC_OS03G14540.1), Homologues of UEL-1, Homologues of NAD dependent epimerase/dehydratase family domain containing protein (LOC_OS03G17000.1), LOC11431375
  Homologues of GDP-mannose 4,6 dehydratase 2 (LOC_OS06G04620.1) = any of gene29318, LOC11429397
  Homologues of NAD dependent epimerase/dehydratase family protein (LOC_OS08G03570.1) = any of LOC11432151, LOC25486356
  Homologues of UDP-glucuronate 4-epimerase (LOC_OS03G14540.1) = any of LOC11421272, LOC25480941
  Homologues of UEL-1 = any of LOC11432151, LOC25486356
  Homologues of NAD dependent epimerase/dehydratase family domain containing protein (LOC_OS03G17000.1) = any of LOC11434660, gene15044
Leads to: step 2

Step 2. GDP-L-fucose synthase
NADPH [cytosol] + GDP-4-dehydro-6-deoxy-D-mannose [cytoplasm] => NADP+ [cytosol] + GDP-Fuc [cytosol]
Catalyst: LOC11442032 [cytosol], GDP-L-fucose synthase activity (EC 1.1.1.271)
Where:
  GDP-Fuc = GDP-L-fucose

Participating genes (13): LOC11417070, LOC11421272, LOC11429397, LOC11431375, LOC11432151, LOC11433233, LOC11434660, LOC11442032, LOC25480941, LOC25486356, LOC25494274, gene15044, gene29318